Protein lipoylation via exogenous pathway in Tolypocladium capitatum

Class: Protein modification. Proteins placed by automatic annotation (unreviewed entries).

Other members. Genes: TCAP_02749 (A0A2K3QIG7)
